A KEGG organism pathway
Organism: Pseudopodoces humilis (Tibetan ground-tit) (Eukaryotes > Animals > Birds > Passeriformes)
Projected from a reference pathway through KEGG orthologs, so not all of it need apply to this organism.

Interactions and regulation (reference wiring, genes placed by orthology):
- RPTOR binds MTOR.
- MTOR binds MLST8.
- The complex of RPTOR + MTOR + MLST8 inhibits the complex of ULK2 + ATG13 + ATG101 by phosphorylation.
- The complex of RPTOR + MTOR + MLST8 activates IGBP1.
- IGBP1 activates PPP2CA/PPP2CB.
- PPP2CA/PPP2CB inhibits the complex of ULK2 + ATG13 + ATG101 by dephosphorylation.
- ULK2 activates ATG13.
- ATG13 binds ATG101.
- PIK3C3 activates 1-Phosphatidyl-D-myo-inositol by phosphorylation.
- ATG10 activates ATG12.
- ATG5 binds ATG12.
- ATG16L1 binds the complex of ATG12 + ATG5.
- The complex of ATG16L1 + ATG12 + ATG5 indirectly activates GABARAPL2/GABARAP/GABARAPL1.
- The complex of ATG16L1 + ATG12 + ATG5 activates ATG3.
- ATG3 activates GABARAPL2/GABARAP/GABARAPL1.
- ATG4C group (ATG4C, ATG4A, ATG4B, 102107576 [ATG4]) activates GABARAPL2/GABARAP/GABARAPL1.
- ATG4C group inhibits the complex of GABARAPL2/GABARAP/GABARAPL1 + Phosphatidylethanolamine.
- ATG7 activates ATG12 and GABARAPL2/GABARAP/GABARAPL1.

Genes:
- PIK3C3 (102104229): phosphatidylinositol 3-kinase catalytic subunit type 3 isoform X2 [K00914; EC 2.7.1.137]
- PPP2CA (102100299): serine/threonine-protein phosphatase 2A catalytic subunit alpha isoform [K04382; EC 3.1.3.16]
- PPP2CB (102109205): serine/threonine-protein phosphatase 2A catalytic subunit beta isoform [K04382; EC 3.1.3.16]
- MTOR (102108233): serine/threonine-protein kinase mTOR isoform X2 [K07203; EC 2.7.11.1]
- RPTOR (102110286): regulatory-associated protein of mTOR [K07204]
- MLST8 (102103797): target of rapamycin complex subunit LST8 isoform X2 [K08266]
- ULK2 (102103867): serine/threonine-protein kinase ULK2 [K08269; EC 2.7.11.1]
- ATG13 (102099326): autophagy-related protein 13 isoform X6 [K08331]
- PIK3R4 (102100776): phosphoinositide 3-kinase regulatory subunit 4 [K08333; EC 2.7.11.1]
- BECN1 (102104305): beclin-1 [K08334]
- ATG12 (102110914): ubiquitin-like protein ATG12 [K08336]
- ATG7 (102107634): ubiquitin-like modifier-activating enzyme ATG7 [K08337]
- ATG5 (102112721): autophagy protein 5 isoform X3 [K08339]
- GABARAPL2 (102107990): gamma-aminobutyric acid receptor-associated protein-like 2 [K08341]
- GABARAP (102114461): gamma-aminobutyric acid receptor-associated protein [K08341]
- GABARAPL1 (102114705): gamma-aminobutyric acid receptor-associated protein-like 1 [K08341]
- ATG4C (102099386): cysteine protease ATG4C [K08342; EC 3.4.22.-]
- ATG4A (102103393): cysteine protease ATG4A isoform X2 [K08342; EC 3.4.22.-]
- ATG4B (102105263): cysteine protease ATG4B [K08342; EC 3.4.22.-]
- 102107576: cysteine protease ATG4D [K08342; EC 3.4.22.-]
- ATG3 (102113186): ubiquitin-like-conjugating enzyme ATG3 [K08343]
- IGBP1 (102101106): immunoglobulin-binding protein 1 isoform X1 [K17606]
- ATG10 (102100875): ubiquitin-like-conjugating enzyme ATG10 isoform X1 [K17888]
- ATG16L1 (102099836): autophagy-related protein 16-1 isoform X2 [K17890]
- ATG2B (102101582): autophagy-related protein 2 homolog B isoform X1 [K17906]
- ATG9B (102101055): autophagy-related protein 9B [K17907]
- ATG9A (102103232): autophagy-related protein 9A isoform X1 [K17907]
- WIPI2 (102106867): WD repeat domain phosphoinositide-interacting protein 2 isoform X1 [K17908]
- WIPI1 (102114741): WD repeat domain phosphoinositide-interacting protein 1 isoform X1 [K17908]
- ATG101 (102104914): autophagy-related protein 101 isoform X1 [K19730]

Name of this pathway: Autophagy - other - Pseudopodoces humilis (Tibetan ground-tit)
KEGG pathway phi04136
Class: Cellular Processes > Transport and catabolism

Autophagy is a degradative pathway for the removal of cytoplasmic materials in eukaryotic cells, and is characterized by the formation of a double-membrane structure called the autophagosome, either in a housekeeping capacity or during stress and senescence. The process of autophagy could be divided into several stages: induction, vesicle nucleation, elongation and closure, and fusion and digestion. Most essential autophagic machineries are conserved throughout eukaryotes (see map04140 for animals and map04138 for fungi). This map is for other eukaryotes including plants and protists, where autophagy related genes (ATGs) play similar roles in the life cycle. However, autophagy has been relatively less studied in lower eukaryotes.
